Organism: Sus scrofa

Inferred computationally, by protein orthology, from the curated human pathway; names of forms and residue numbers follow that pathway's proteins.

Steps (the source gives no order):

1. SGTA binds mislocalized membrane protein
Inputs: Mislocalized membrane protein + SGTA dimer
Outputs: Mislocalized membrane protein:SGTA dimer
Compartment: cytosol
Where:
  Mislocalized membrane protein = any of Homologues of APP-C99, VAMP2
  Homologues of APP-C99 = any of APP(668-770), APP-C99
  SGTA dimer = complex of 2 SGTA
  Mislocalized membrane protein:SGTA dimer = complex of Mislocalized membrane protein, SGTA dimer
References, PMID: 23129660, 23533635, 25179605, 28104892, 23246001

2. SGTA binds Tail-anchored protein
Inputs: Tail-anchored proteins + SGTA dimer
Outputs: Tail-anchored protein:SGTA dimer
Compartment: cytosol
Where:
  Tail-anchored proteins = any of ALDH3A2-2, CYB5A-1, EMD, HMOX1, SEC61B, SEC61G, SERP1, STX1A, STX5, UBE2J2, VAMP2, VAPA(2-249)
  Tail-anchored protein:SGTA dimer = complex of Tail-anchored proteins, SGTA dimer
References, PMID: 21466504, 23129660, 25179605, 15708368, 28104892

Participating genes (14): ALDH3A2, APP, CYB5A, EMD, HMOX1, SEC61B, SEC61G, SERP1, SGTA, STX1A, STX5, UBE2J2, VAMP2, VAPA

These steps make up the pathway: Insertion of tail-anchored proteins into the endoplasmic reticulum membrane
Reactome R-SSC-9609523; GO: protein insertion into ER membrane (GO:0045048)

Parent pathway: Protein localization

References, PMID: 21466504, 23129660, 24981174, 16777091, 24392163, 21636303, 27458190, 29021347, 25535373, 20676083, 23142665, 29689233, 23417671, 23533635, 25179605, 27905431, 27193484, 20646998, 28992441, 28104892, 21444755, 25043001, 27284044, 23246001, 25713138